DTTP biosynthesis in Acholeplasma brassicae

Class: Pyrimidine metabolism. Proteins placed by automatic annotation (unreviewed entries).

Member: thymidylate synthase (EC 2.1.1.45). Genes: thyA (BN85307790, U4KNF8)
  dUMP + (6R)-5,10-methylene-5,6,7,8-tetrahydrofolate = 7,8-dihydrofolate + dTMP [RHEA:12104]
